FAD biosynthesis in Paenibacillus beijingensis

Class: Cofactor biosynthesis. Proteins placed by automatic annotation (unreviewed entries).

Sub-pathway: FAD from FMN
Step 1 of 1: FAD synthase (EC 2.7.7.2); riboflavin kinase (EC 2.7.1.26). Genes: VN24_01090 (A0A0D5NDK1), VN24_21090 (A0A0D5NN92)
  FMN + ATP + H(+) = FAD + diphosphate [RHEA:17237]
  riboflavin + ATP = FMN + ADP + H(+) [RHEA:14357]
